L-histidine biosynthesis in Mesorhizobium atlanticum

Class: Amino-acid biosynthesis. Proteins placed by automatic annotation (unreviewed entries).

Sub-pathway: L-histidine from 5-phospho-alpha-D-ribose 1-diphosphate
Step 1 of 9: ATP phosphoribosyltransferase (EC 2.4.2.17). Genes: hisG (DPM35_29475, A0A330GT13)
  1-(5-phospho-beta-D-ribosyl)-ATP + diphosphate = 5-phospho-alpha-D-ribose 1-diphosphate + ATP [RHEA:18473]
Step 2 of 9: phosphoribosyl-ATP diphosphatase (EC 3.6.1.31). Genes: hisE (DPM35_20410, A0A330GQL8)
  1-(5-phospho-beta-D-ribosyl)-ATP + H2O = 1-(5-phospho-beta-D-ribosyl)-5'-AMP + diphosphate + H(+) [RHEA:22828]
Step 3 of 9: phosphoribosyl-AMP cyclohydrolase (EC 3.5.4.19); phosphoribosyl-ATP diphosphatase (EC 3.6.1.31). Genes: hisI (DPM35_12710, A0A330H3M2)
  1-(5-phospho-beta-D-ribosyl)-5'-AMP + H2O = 1-(5-phospho-beta-D-ribosyl)-5-[(5-phospho-beta-D-ribosylamino)methylideneamino]imidazole-4-carboxamide [RHEA:20049]
  1-(5-phospho-beta-D-ribosyl)-ATP + H2O = 1-(5-phospho-beta-D-ribosyl)-5'-AMP + diphosphate + H(+) [RHEA:22828]
Step 4 of 9: 1-(5-phosphoribosyl)-5-[(5-phosphoribosylamino)methylideneamino]imidazole-4-carboxamide isomerase (EC 5.3.1.16). Genes: hisA (DPM35_20425, A0A330GP67)
  1-(5-phospho-beta-D-ribosyl)-5-[(5-phospho-beta-D-ribosylamino)methylideneamino]imidazole-4-carboxamide = 5-[(5-phospho-1-deoxy-D-ribulos-1-ylimino)methylamino]-1-(5-phospho-beta-D-ribosyl)imidazole-4-carboxamide [RHEA:15469]
Step 5 of 9: imidazole glycerol-phosphate synthase (EC 4.3.2.10). Genes: hisF (DPM35_20415, A0A330GUI6)
  5-[(5-phospho-1-deoxy-D-ribulos-1-ylimino)methylamino]-1-(5-phospho-beta-D-ribosyl)imidazole-4-carboxamide + L-glutamine = D-erythro-1-(imidazol-4-yl)glycerol 3-phosphate + 5-amino-1-(5-phospho-beta-D-ribosyl)imidazole-4-carboxamide + L-glutamate + H(+) [RHEA:24793]
Step 5 of 9: imidazole glycerol-phosphate synthase (EC 4.3.2.10); glutaminase (EC 3.5.1.2). Genes: hisH (DPM35_20435, A0A330GS06)
  5-[(5-phospho-1-deoxy-D-ribulos-1-ylimino)methylamino]-1-(5-phospho-beta-D-ribosyl)imidazole-4-carboxamide + L-glutamine = D-erythro-1-(imidazol-4-yl)glycerol 3-phosphate + 5-amino-1-(5-phospho-beta-D-ribosyl)imidazole-4-carboxamide + L-glutamate + H(+) [RHEA:24793]
  L-glutamine + H2O = L-glutamate + NH4(+) [RHEA:15889]
Step 6 of 9: imidazoleglycerol-phosphate dehydratase (EC 4.2.1.19). Genes: hisB (DPM35_20445, A0A330GQA5)
  D-erythro-1-(imidazol-4-yl)glycerol 3-phosphate = 3-(imidazol-4-yl)-2-oxopropyl phosphate + H2O [RHEA:11040]
Step 7 of 9: histidinol-phosphate transaminase (EC 2.6.1.9). Genes: hisC (DPM35_22885, A0A330GL81), hisC (DPM35_29855, A0A330GLR5)
  L-histidinol phosphate + 2-oxoglutarate = 3-(imidazol-4-yl)-2-oxopropyl phosphate + L-glutamate [RHEA:23744]
Step 8 of 9: histidinol-phosphatase (EC 3.1.3.15). Genes: hisN (DPM35_06650, A0A330GUR7)
  L-histidinol phosphate + H2O = L-histidinol + phosphate [RHEA:14465]
Step 9 of 9: histidinol dehydrogenase (EC 1.1.1.23). Genes: hisD (DPM35_31140, A0A330GG08)
  L-histidinol + 2 NAD(+) + H2O = L-histidine + 2 NADH + 3 H(+) [RHEA:20641]

Not placed at a step:
Other members. Genes: hisZ (DPM35_29480, A0A330GKZ7)
